Glutathione biosynthesis in Leptospira meyeri

Class: Sulfur metabolism. Proteins placed by automatic annotation (unreviewed entries).

Sub-pathway: glutathione from L-cysteine and L-glutamate
Step 1 of 2: glutamate--cysteine ligase (EC 6.3.2.2). Genes: gshA (CLV96_0253, A0A4R8MQ49)
  L-cysteine + L-glutamate + ATP = gamma-L-glutamyl-L-cysteine + ADP + phosphate + H(+) [RHEA:13285]
